One subsystem of Flavobacterium_frigidarium_A3_bc50_testmultiplegenomes (TheMEMOLab/SalmonMicrobialGenomeAtlas_SMGA), a genome-scale metabolic model of Flavobacterium frigidarium: 18 reactions and 4 genes.

- L-alanyl-L-aspartate + H2O ⇌ L-alanine + L-aspartate in the cytosol. Hydrolysis of L-alanyl-L-aspartate, encoded by (Flavobacterium_frigidarium_A3_bc50__testmultiplegenomes.RAST.CDS.2828 or Flavobacterium_frigidarium_A3_bc50__testmultiplegenomes.RAST.CDS.2938) or Flavobacterium_frigidarium_A3_bc50__testmultiplegenomes.RAST.CDS.415 or Flavobacterium_frigidarium_A3_bc50__testmultiplegenomes.RAST.CDS.1807.
- L-alanyl-L-glutamine + H2O ⇌ L-alanine + L-glutamine in the cytosol. Hydrolysis of L-alanyl-L-glutamine, encoded by (Flavobacterium_frigidarium_A3_bc50__testmultiplegenomes.RAST.CDS.2938 or Flavobacterium_frigidarium_A3_bc50__testmultiplegenomes.RAST.CDS.2828) or Flavobacterium_frigidarium_A3_bc50__testmultiplegenomes.RAST.CDS.415 or Flavobacterium_frigidarium_A3_bc50__testmultiplegenomes.RAST.CDS.1807.
- L-alanyl-L-glutamate + H2O ⇌ L-alanine + L-glutamate in the cytosol. Hydrolysis of L-alanyl-L-glutamate, encoded by (Flavobacterium_frigidarium_A3_bc50__testmultiplegenomes.RAST.CDS.2828 or Flavobacterium_frigidarium_A3_bc50__testmultiplegenomes.RAST.CDS.2938) or Flavobacterium_frigidarium_A3_bc50__testmultiplegenomes.RAST.CDS.415 or Flavobacterium_frigidarium_A3_bc50__testmultiplegenomes.RAST.CDS.1807.
- L-alanylglycine + H2O ⇌ L-alanine + Glycine in the cytosol. Hydrolysis of L-alanylglycine, encoded by (Flavobacterium_frigidarium_A3_bc50__testmultiplegenomes.RAST.CDS.2938 or Flavobacterium_frigidarium_A3_bc50__testmultiplegenomes.RAST.CDS.2828) or Flavobacterium_frigidarium_A3_bc50__testmultiplegenomes.RAST.CDS.415 or Flavobacterium_frigidarium_A3_bc50__testmultiplegenomes.RAST.CDS.1807.
- L-alanyl-L-histidine + H2O ⇌ L-alanine + L-histidine in the cytosol. Hydrolysis of L-alanyl-L-histidine, encoded by (Flavobacterium_frigidarium_A3_bc50__testmultiplegenomes.RAST.CDS.2938 or Flavobacterium_frigidarium_A3_bc50__testmultiplegenomes.RAST.CDS.2828) or Flavobacterium_frigidarium_A3_bc50__testmultiplegenomes.RAST.CDS.415 or Flavobacterium_frigidarium_A3_bc50__testmultiplegenomes.RAST.CDS.1807.
- L-alanyl-L-leucine + H2O ⇌ L-alanine + L-leucine in the cytosol. Hydrolysis of L-alanyl-L-leucine, encoded by (Flavobacterium_frigidarium_A3_bc50__testmultiplegenomes.RAST.CDS.2938 or Flavobacterium_frigidarium_A3_bc50__testmultiplegenomes.RAST.CDS.2828) or Flavobacterium_frigidarium_A3_bc50__testmultiplegenomes.RAST.CDS.415 or Flavobacterium_frigidarium_A3_bc50__testmultiplegenomes.RAST.CDS.1807.
- L-alanyl-L-threonine + H2O ⇌ L-alanine + L-threonine in the cytosol. Hydrolysis of L-alanyl-L-threonine, encoded by (Flavobacterium_frigidarium_A3_bc50__testmultiplegenomes.RAST.CDS.2938 or Flavobacterium_frigidarium_A3_bc50__testmultiplegenomes.RAST.CDS.2828) or Flavobacterium_frigidarium_A3_bc50__testmultiplegenomes.RAST.CDS.415 or Flavobacterium_frigidarium_A3_bc50__testmultiplegenomes.RAST.CDS.1807.
- H2O + L-methionyl-L-alanine ⇌ L-alanine + L-methionine in the cytosol. Hydrolysis of L-methionyl-L-alanine, encoded by (Flavobacterium_frigidarium_A3_bc50__testmultiplegenomes.RAST.CDS.2938 or Flavobacterium_frigidarium_A3_bc50__testmultiplegenomes.RAST.CDS.2828) or Flavobacterium_frigidarium_A3_bc50__testmultiplegenomes.RAST.CDS.415 or Flavobacterium_frigidarium_A3_bc50__testmultiplegenomes.RAST.CDS.1807.
- Glycyl-L-methionine + H2O ⇌ Glycine + L-methionine in the cytosol. Hydrolysis of Glycyl-L-methionine, encoded by (Flavobacterium_frigidarium_A3_bc50__testmultiplegenomes.RAST.CDS.2938 or Flavobacterium_frigidarium_A3_bc50__testmultiplegenomes.RAST.CDS.2828) or Flavobacterium_frigidarium_A3_bc50__testmultiplegenomes.RAST.CDS.415 or Flavobacterium_frigidarium_A3_bc50__testmultiplegenomes.RAST.CDS.1807.
- Glycyl-L-asparagine + H2O ⇌ L-asparagine + Glycine in the cytosol. Hydrolysis of Glycyl-L-asparagine, encoded by (Flavobacterium_frigidarium_A3_bc50__testmultiplegenomes.RAST.CDS.2938 or Flavobacterium_frigidarium_A3_bc50__testmultiplegenomes.RAST.CDS.2828) or Flavobacterium_frigidarium_A3_bc50__testmultiplegenomes.RAST.CDS.415 or Flavobacterium_frigidarium_A3_bc50__testmultiplegenomes.RAST.CDS.1807.
- Glycyl-L-aspartate + H2O ⇌ L-aspartate + Glycine in the cytosol. Hydrolysis of Glycyl-L-aspartate, encoded by (Flavobacterium_frigidarium_A3_bc50__testmultiplegenomes.RAST.CDS.2938 or Flavobacterium_frigidarium_A3_bc50__testmultiplegenomes.RAST.CDS.2828) or Flavobacterium_frigidarium_A3_bc50__testmultiplegenomes.RAST.CDS.415 or Flavobacterium_frigidarium_A3_bc50__testmultiplegenomes.RAST.CDS.1807.
- Glycyl-L-glutamine + H2O ⇌ L-glutamine + Glycine in the cytosol. Hydrolysis of Glycyl-L-glutamine, encoded by (Flavobacterium_frigidarium_A3_bc50__testmultiplegenomes.RAST.CDS.2938 or Flavobacterium_frigidarium_A3_bc50__testmultiplegenomes.RAST.CDS.2828) or Flavobacterium_frigidarium_A3_bc50__testmultiplegenomes.RAST.CDS.415 or Flavobacterium_frigidarium_A3_bc50__testmultiplegenomes.RAST.CDS.1807.
- Glycyl-L-glutamate + H2O ⇌ L-glutamate + Glycine in the cytosol. Hydrolysis of Glycyl-L-glutamate, encoded by (Flavobacterium_frigidarium_A3_bc50__testmultiplegenomes.RAST.CDS.2938 or Flavobacterium_frigidarium_A3_bc50__testmultiplegenomes.RAST.CDS.2828) or Flavobacterium_frigidarium_A3_bc50__testmultiplegenomes.RAST.CDS.415 or Flavobacterium_frigidarium_A3_bc50__testmultiplegenomes.RAST.CDS.1807.
- Glycylleucine + H2O ⇌ Glycine + L-leucine in the cytosol. Hydrolysis of Glycylleucine (EC 3.4.11.2), encoded by (Flavobacterium_frigidarium_A3_bc50__testmultiplegenomes.RAST.CDS.2938 or Flavobacterium_frigidarium_A3_bc50__testmultiplegenomes.RAST.CDS.2828) or Flavobacterium_frigidarium_A3_bc50__testmultiplegenomes.RAST.CDS.415 or Flavobacterium_frigidarium_A3_bc50__testmultiplegenomes.RAST.CDS.1807.
- Glycylphenylalanine + H2O ⇌ Glycine + L-phenylalanine in the cytosol. Hydrolysis of Glycylphenylalanine (EC 3.4.11.2, 3.4.13), encoded by (Flavobacterium_frigidarium_A3_bc50__testmultiplegenomes.RAST.CDS.2828 or Flavobacterium_frigidarium_A3_bc50__testmultiplegenomes.RAST.CDS.2938) or Flavobacterium_frigidarium_A3_bc50__testmultiplegenomes.RAST.CDS.415 or Flavobacterium_frigidarium_A3_bc50__testmultiplegenomes.RAST.CDS.1807.
- Glycylproline + H2O ⇌ Glycine + L-proline in the cytosol. Hydrolysis of Prolylglycine (EC 3.4.13.18), encoded by (Flavobacterium_frigidarium_A3_bc50__testmultiplegenomes.RAST.CDS.2828 or Flavobacterium_frigidarium_A3_bc50__testmultiplegenomes.RAST.CDS.2938) or Flavobacterium_frigidarium_A3_bc50__testmultiplegenomes.RAST.CDS.415 or Flavobacterium_frigidarium_A3_bc50__testmultiplegenomes.RAST.CDS.1807.
- Glycyl-L-tyrosine + H2O ⇌ Glycine + L-tyrosine in the cytosol. Hydrolysis of Glycyl-L-tyrosine, encoded by (Flavobacterium_frigidarium_A3_bc50__testmultiplegenomes.RAST.CDS.2938 or Flavobacterium_frigidarium_A3_bc50__testmultiplegenomes.RAST.CDS.2828) or Flavobacterium_frigidarium_A3_bc50__testmultiplegenomes.RAST.CDS.415 or Flavobacterium_frigidarium_A3_bc50__testmultiplegenomes.RAST.CDS.1807.
- Gly-Cys + H2O → L-cysteine + Glycine in the cytosol. Gly-Cys aminopeptidase, encoded by (Flavobacterium_frigidarium_A3_bc50__testmultiplegenomes.RAST.CDS.2938 or Flavobacterium_frigidarium_A3_bc50__testmultiplegenomes.RAST.CDS.2828) or Flavobacterium_frigidarium_A3_bc50__testmultiplegenomes.RAST.CDS.415 or Flavobacterium_frigidarium_A3_bc50__testmultiplegenomes.RAST.CDS.1807.

Subsystem: Peptide metabolism